Prostacyclin synthase (PTGIS, UniProt Q28841)

Organism: Bos taurus
EC: 5.3.99.4

Function:
Catalyzes the isomerization of prostaglandin H2 to prostacyclin (= prostaglandin I2).

Reactions catalysed:
Prostaglandin H2 => Prostaglandin I2